Lysine biosynthesis - Thermococcus cleftensis
KEGG pathway thm00300
Organism: Thermococcus cleftensis (Prokaryotes > Archaea > Methanobacteriota > Thermococcus)
The steps and any description are KEGG's general ones. This genome's genes are matched to them by orthology.
Class: Metabolism > Amino acid metabolism

Reactions:
  2-Oxoadipate <=> L-2-Aminoadipate. L-2-Aminoadipate + 2-Oxoglutarate <=> 2-Oxoadipate + L-Glutamate (R01939, EC 2.6.1.39). Catalysed by 2-aminoadipate transaminase: CL1_1397.
  N-Succinyl-LL-2,6-diaminoheptanedioate => LL-2,6-Diaminoheptanedioate. N-Succinyl-LL-2,6-diaminoheptanedioate + H2O <=> Succinate + LL-2,6-Diaminoheptanedioate (R02734, EC 3.5.1.18). Catalysed by succinyl-diaminopimelate desuccinylase: CL1_0896.
  L-Homoserine <=> L-Aspartate 4-semialdehyde. L-Homoserine + NAD+ <=> L-Aspartate 4-semialdehyde + NADH + H+ (R01773, EC 1.1.1.3). Catalysed by homoserine dehydrogenase: CL1_0659.
  L-Homoserine <=> L-Aspartate 4-semialdehyde. L-Homoserine + NADP+ <=> L-Aspartate 4-semialdehyde + NADPH + H+ (R01775, EC 1.1.1.3). Catalysed by homoserine dehydrogenase: CL1_0659.
